Glyoxylate cycle in Vibrio sinensis

Class: Carbohydrate metabolism. Proteins placed by automatic annotation (unreviewed entries).

Sub-pathway: (S)-malate from isocitrate
Step 2 of 2: malate synthase (EC 2.3.3.9). Genes: DZ860_04295 (A0A3A6RB82)
  glyoxylate + acetyl-CoA + H2O = (S)-malate + CoA + H(+) [RHEA:18181]
